Serum response factor (Serum response factor homolog, bs, UniProt Q9W182)

Organism: Drosophila melanogaster

Regulation
Serum response factor activates (+) [Homeodomain-only protein:Serum response factor]
Homeodomain-only protein activates (+) [Homeodomain-only protein:Serum response factor]
Serum response factor activates (+) [Serum response factor:Transcription factor GATA-4:Homeobox protein Nkx-2.5]
Transcription factor GATA-4 activates (+) [Serum response factor:Transcription factor GATA-4:Homeobox protein Nkx-2.5]
Homeobox protein Nkx-2.5 activates (+) [Serum response factor:Transcription factor GATA-4:Homeobox protein Nkx-2.5]
[Serum response factor:Transcription factor GATA-4:Homeobox protein Nkx-2.5] activates (+) [Serum response factor:Transcription factor GATA-4:Homeobox protein Nkx-2.5]

Function
Required for the formation of intervein tissue of the wing. Acts in a dosage-dependent manner to suppress wing vein formation and promote development of intervein cells. Might play a role in the proper formation and maintenance of the trachea.